# Nucleotide metabolism > pyrimidines > catabolism > pseudouridine catabolic pathway

Organism: Magnolia biondii
Source: MapMan bin assignment (PLAZA 5.0)

Nucleotide metabolism > pyrimidines > catabolism > pseudouridine catabolic pathway > pseudouridine kinase (PUKI) (1):
MBI16_g17455_MAGBIO

Nucleotide metabolism > pyrimidines > catabolism > pseudouridine catabolic pathway > pseudouridine monophosphate glycosylase (PUMY) (1):
MBI15_g27827_MAGBIO

Identifier: 6.2.4.7
Parent bin: Nucleotide metabolism > pyrimidines > catabolism
Child terms with annotated genes: Nucleotide metabolism > pyrimidines > catabolism > pseudouridine catabolic pathway > pseudouridine kinase (PUKI) (1); Nucleotide metabolism > pyrimidines > catabolism > pseudouridine catabolic pathway > pseudouridine monophosphate glycosylase (PUMY) (1)
